Phytohormone action > auxin > transport > auxin efflux transporter (PILS)
Oryza sativa Kitaake, MapMan bin assignment (PLAZA 5.0)

Identifier: 11.2.4.2
Parent bin: Phytohormone action > auxin > transport

Genes assigned to this bin (8):
OsKitaake01g377900 OsKitaake05g209200 OsKitaake07g108733 OsKitaake08g058500 OsKitaake09g148300 OsKitaake09g192700 OsKitaake09g192832 OsKitaake09g192900
